Protein export - Comamonas aquatica
KEGG pathway caqt03060
Organism: Comamonas aquatica (Prokaryotes > Bacteria > Betaproteobacteria > Comamonas)
Derived from the reference map by orthology, which does not show that the pathway is active here.
Class: Genetic Information Processing > Folding, sorting and degradation

[Genes]
- secY (KAQ61_15065): preprotein translocase subunit SecY [K03076]
- secE (KAQ61_17865): preprotein translocase subunit SecE [K03073]
- secG (KAQ61_02395): preprotein translocase subunit SecG [K03075]
- secD (KAQ61_16170): protein translocase subunit SecD [K03072]
- secF (KAQ61_16165): protein translocase subunit SecF [K03074]
- yajC (KAQ61_16175): preprotein translocase subunit YajC [K03210]
- yidC (KAQ61_16595): membrane protein insertase YidC [K03217]
- secA (KAQ61_00695): preprotein translocase subunit SecA [K03070; EC 7.4.2.8]
- secB (KAQ61_12360): protein-export chaperone SecB [K03071]
- ffh (KAQ61_13190): signal recognition particle protein [K03106; EC 3.6.5.4]
- ffs (KAQ61_10310): signal recognition particle sRNA small type [K01983]
- ftsY (KAQ61_12455): signal recognition particle-docking protein FtsY [K03110]
- arsA (KAQ61_03385): arsenical pump-driving ATPase [K01551; EC 7.3.2.7, 7.3.-.-]
- tatA (KAQ61_00615): Sec-independent protein translocase subunit TatA [K03116]
- tatB (KAQ61_00620): Sec-independent protein translocase subunit TatB [K03117]
- tatC (KAQ61_00625): twin-arginine translocase subunit TatC [K03118]
- lepB (KAQ61_01975): signal peptidase I [K03100; EC 3.4.21.89]
- KAQ61_01325: lipoprotein signal peptidase [K03101; EC 3.4.23.36]
- lspA (KAQ61_05485): signal peptidase II [K03101; EC 3.4.23.36]
